EMBL GEMs Desulfovibrio fairfieldensis CCUG 45958: Purine and Pyrimidine Biosynthesis
Organism: Desulfovibrio fairfieldensis CCUG 45958
22 reactions and 23 genes.
The model file names no subsystems; reactions are grouped by the subsystem or pathway that their identifiers have in BiGG, VMH, KEGG or MetaCyc, so a group may be only a fragment of its pathway.

1. Adenylosuccinate synthase (ADSS), EC 6.3.4.4
   L-Aspartate + GTP + IMP => N6-(1,2-Dicarboxyethyl)-AMP + GDP + 2 H+ + Phosphate  (cytosol)
   Genes: WP_008682537.1

2. Adenylsuccinate lyase (ADSL1r), EC 4.3.2.2
   N6-(1,2-Dicarboxyethyl)-AMP <=> AMP + Fumarate  (cytosol)
   Genes: WP_062254215.1

3. Adenylosuccinate lyase (ADSL2r), EC 4.3.2.2
   (S)-2-[5-Amino-1-(5-phospho-D-ribosyl)imidazole-4-carboxamido]succinate <=> 5-Amino-1-(5-Phospho-D-ribosyl)imidazole-4-carboxamide + Fumarate  (cytosol)
   Genes: WP_062254215.1

4. Phosphoribosylaminoimidazolecarboxamide formyltransferase (AICART), EC 2.1.2.3
   10-Formyltetrahydrofolate + 5-Amino-1-(5-Phospho-D-ribosyl)imidazole-4-carboxamide <=> 5-Formamido-1-(5-phospho-D-ribosyl)imidazole-4-carboxamide + 5,6,7,8-Tetrahydrofolate  (cytosol)
   Genes: WP_008686106.1 or WP_062254944.1

5. IMP cyclohydrolase (IMPC), EC 3.5.4.10
   H2O + IMP <=> 5-Formamido-1-(5-phospho-D-ribosyl)imidazole-4-carboxamide  (cytosol)
   Genes: WP_008686106.1 or WP_062254944.1

6. Phosphoribosylglycinamide formyltransferase (GARFT), EC 2.1.2.2
   10-Formyltetrahydrofolate + N1-(5-Phospho-D-ribosyl)glycinamide <=> N2-Formyl-N1-(5-phospho-D-ribosyl)glycinamide + H+ + 5,6,7,8-Tetrahydrofolate  (cytosol)
   Genes: WP_062253839.1

7. Phosphoribosylformylglycinamidine synthase (PRFGS), EC 6.3.5.3
   ATP + N2-Formyl-N1-(5-phospho-D-ribosyl)glycinamide + L-Glutamine + H2O => ADP + 2-(Formamido)-N1-(5-phospho-D-ribosyl)acetamidine + L-Glutamate + H+ + Phosphate  (cytosol)
   Genes: WP_062251225.1 and WP_062252039.1

8. Phosphoribosylaminoimidazole synthase (PRAIS), EC 6.3.3.1
   ATP + 2-(Formamido)-N1-(5-phospho-D-ribosyl)acetamidine => ADP + 5-amino-1-(5-phospho-D-ribosyl)imidazole + 2 H+ + Phosphate  (cytosol)
   Genes: WP_062251261.1

9. Phosphoribosylaminoimidazole carboxylase (AIRC2), EC 6.3.4.18
   5-amino-1-(5-phospho-D-ribosyl)imidazole + ATP + Bicarbonate => 5-phosphoribosyl-5-carboxyaminoimidazole + ADP + H+ + Phosphate  (cytosol)
   Genes: WP_062254048.1

10. Phosphoribosylaminoimidazole carboxylase (mutase rxn) (AIRC3), EC 5.4.99.18
   5-amino-1-(5-phospho-D-ribosyl)imidazole-4-carboxylate <=> 5-phosphoribosyl-5-carboxyaminoimidazole  (cytosol)
   Genes: WP_008683036.1 or WP_062254048.1

11. Aspartate carbamoyltransferase (ASPCT), EC 2.1.3.2
   L-Aspartate + Carbamoyl phosphate => N-Carbamoyl-L-aspartate + H+ + Phosphate  (cytosol)
   Genes: WP_008682332.1

12. Dihydroorotase (DHORTS), EC 3.5.2.3
   (S)-Dihydroorotate + H2O <=> N-Carbamoyl-L-aspartate + H+  (cytosol)
   Genes: WP_062254608.1

13. CTP synthase (glutamine) (CTPS2), EC 6.3.4.2
   ATP + L-Glutamine + H2O + UTP => ADP + CTP + L-Glutamate + 2 H+ + Phosphate  (cytosol)
   Genes: WP_008684165.1

14. Dihydroorotic acid (menaquinone-8) (DHORD5)
   (S)-Dihydroorotate + Menaquinone 8 => Menaquinol 8 + Orotate  (cytosol)
   Genes: WP_008682577.1 and WP_062254350.1

15. Orotate phosphoribosyltransferase (ORPT), EC 2.4.2.10
   Orotidine 5'-phosphate + Diphosphate <=> Orotate + 5-Phospho-alpha-D-ribose 1-diphosphate  (cytosol)
   Genes: WP_062254217.1

16. Glutamine phosphoribosyldiphosphate amidotransferase (GLUPRT), EC 2.4.2.14
   L-Glutamine + H2O + 5-Phospho-alpha-D-ribose 1-diphosphate => L-Glutamate + Diphosphate + 5-Phospho-beta-D-ribosylamine  (cytosol)
   Genes: WP_020990206.1

17. Phosphoribosylglycinamide synthase (PRAGSr), EC 6.3.4.13
   ATP + Glycine + 5-Phospho-beta-D-ribosylamine <=> ADP + N1-(5-Phospho-D-ribosyl)glycinamide + H+ + Phosphate  (cytosol)
   Genes: WP_062253934.1

18. IMP dehydrogenase (IMPD), EC 1.1.1.205
   H2O + IMP + NAD+ => H+ + NADH + Xanthosine 5'-phosphate  (cytosol)
   Genes: WP_008685699.1 or WP_062251677.1

19. GMP synthase (GMPS), EC 6.3.5.2
   ATP + Ammonium + Xanthosine 5'-phosphate => AMP + GMP + 2 H+ + Diphosphate  (cytosol)
   Genes: WP_062252976.1

20. GMP synthase (GMPS2), EC 6.3.5.2
   ATP + L-Glutamine + H2O + Xanthosine 5'-phosphate => AMP + L-Glutamate + GMP + 2 H+ + Diphosphate  (cytosol)
   Genes: WP_062252976.1

21. Orotidine-5'-phosphate decarboxylase (OMPDC), EC 4.1.1.23
   H+ + Orotidine 5'-phosphate => CO2 + UMP  (cytosol)
   Genes: WP_062251724.1

22. Phosphoribosylaminoimidazolesuccinocarboxamide synthase (PRASCSi), EC 6.3.2.6
   5-amino-1-(5-phospho-D-ribosyl)imidazole-4-carboxylate + L-Aspartate + ATP => (S)-2-[5-Amino-1-(5-phospho-D-ribosyl)imidazole-4-carboxamido]succinate + ADP + H+ + Phosphate  (cytosol)
   Genes: WP_008684970.1